Protein modification > phosphorylation > STE protein kinase superfamily > protein kinase (MAP3K-WNK)
Fragaria vesca, MapMan bin assignment (PLAZA 5.0)

Identifier: 18.4.2.4
Parent bin: Protein modification > phosphorylation > STE protein kinase superfamily

Genes assigned to this bin (11):
FvH4_1g23971, FvH4_4g15470, FvH4_5g06360, FvH4_5g11251, FvH4_6g03470, FvH4_6g10120, FvH4_6g41240, FvH4_6g41800, FvH4_6g41920, FvH4_6g42720, FvH4_7g17050
